A KEGG organism pathway
Organism: Paraburkholderia phytofirmans PsJN (Prokaryotes > Bacteria > Betaproteobacteria > Paraburkholderia)
The steps and any description are KEGG's general ones. This genome's genes are matched to them by orthology.

Reactions:
Chloranil => Tetrachlorohydroquinone. Tetrachlorohydroquinone + NAD+ <=> Chloranil + NADH + H+ (R11585, EC 1.1.1.404). Catalysed by tetrachlorobenzoquinone reductase: Bphyt_4243.
Benzene-1,2,4-triol => 2-Maleylacetate. Benzene-1,2,4-triol + Oxygen <=> 2-Maleylacetate (R03891, EC 1.13.11.37). Catalysed by hydroxyquinol 1,2-dioxygenase: Bphyt_4110.
2,5-Dichloro-carboxymethylenebut-2-en-4-olide => 2,5-Dichloro-4-oxohex-2-enedioate. 2,5-Dichloro-carboxymethylenebut-2-en-4-olide + H2O <=> 2,5-Dichloro-4-oxohex-2-enedioate (R06835, EC 3.1.1.45). Catalysed by carboxymethylenebutenolidase: Bphyt_6786, Bphyt_4121, Bphyt_7160, Bphyt_0391.
Chloroacetic acid => Glycolate. Chloroacetic acid + H2O <=> Glycolate + Hydrochloric acid (R05287, EC 3.8.1.2, 3.8.1.3). Catalysed by 2-haloacid dehalogenase: Bphyt_5153, Bphyt_2489, Bphyt_3517, Bphyt_4220, Bphyt_6092, Bphyt_5903; haloacetate dehalogenase: Bphyt_2732, Bphyt_0433.
cis-2-Chloro-4-carboxymethylenebut-2-en-1,4-olide => 2-Chloromaleylacetate. cis-2-Chloro-4-carboxymethylenebut-2-en-1,4-olide + H2O <=> 2-Chloromaleylacetate (R05511, EC 3.1.1.45). Catalysed by carboxymethylenebutenolidase: Bphyt_6786, Bphyt_4121, Bphyt_7160, Bphyt_0391.
trans-4-Carboxymethylenebut-2-en-4-olide => 2-Maleylacetate. trans-4-Carboxymethylenebut-2-en-4-olide + H2O <=> 2-Maleylacetate (R06838, EC 3.1.1.45). Catalysed by carboxymethylenebutenolidase: Bphyt_6786, Bphyt_4121, Bphyt_7160, Bphyt_0391.
4-Chlorocatechol => 3-Chloro-cis,cis-muconate. 4-Chlorocatechol + Oxygen <=> 3-Chloro-cis,cis-muconate (R04258, EC 1.13.11.1). Catalysed by catechol 1,2-dioxygenase: Bphyt_1590, Bphyt_2152.
cis-4-Carboxymethylenebut-2-en-4-olide => 2-Maleylacetate. cis-4-Carboxymethylenebut-2-en-4-olide + H2O <=> 2-Maleylacetate (R03893, EC 3.1.1.45). Catalysed by carboxymethylenebutenolidase: Bphyt_6786, Bphyt_4121, Bphyt_7160, Bphyt_0391.
3-Chloro-cis,cis-muconate => Protoanemonin. 3-Chloro-cis,cis-muconate <=> Protoanemonin + Hydrochloric acid + CO2 (R05390, EC 5.5.1.1). Catalysed by muconate cycloisomerase: Bphyt_2153, Bphyt_1588.
Protoanemonin => cis-Acetylacrylate. Protoanemonin + H2O <=> cis-Acetylacrylate (R05510, EC 3.1.1.45). Catalysed by carboxymethylenebutenolidase: Bphyt_6786, Bphyt_4121, Bphyt_7160, Bphyt_0391.
Tetrachlorocatechol => Tetrachloro-cis,cis-muconate. Tetrachlorocatechol + Oxygen <=> Tetrachloro-cis,cis-muconate (R09134, EC 1.13.11.1). Catalysed by catechol 1,2-dioxygenase: Bphyt_1590, Bphyt_2152.
2,3,5-Trichlorodienelactone => 2,3,5-Trichloromaleylacetate. 2,3,5-Trichlorodienelactone + H2O <=> 2,3,5-Trichloromaleylacetate (R09136, EC 3.1.1.45). Catalysed by carboxymethylenebutenolidase: Bphyt_6786, Bphyt_4121, Bphyt_7160, Bphyt_0391.

Compounds on the reference map, across all species:
CO2; Succinate; Catechol; Phenol; Glycolate; Hydroquinone; 2-Hydroxymuconate semialdehyde; Benzene; 4-Chlorophenol; 2-Maleylacetate; 4-Chlorocatechol; Pentachlorophenol; 2,4-Dichlorophenol; Benzene-1,2,4-triol; 3,5-Dichlorocatechol; Tetrachlorohydroquinone; 2-Chloro-cis,cis-muconate; 3-Chloro-cis,cis-muconate; 2,4-Dichlorophenoxyacetate; 2,4-Dichloro-cis,cis-muconate; cis-1,2-Dihydrobenzene-1,2-diol; cis-4-Carboxymethylenebut-2-en-4-olide; 2-Chloro-2,5-dihydro-5-oxofuran-2-acetate; cis-2-Chloro-4-carboxymethylenebut-2-en-1,4-olide; trans-2-Chloro-4-carboxymethylenebut-2-en-1,4-olide; 3-Chlorocatechol; 6-Chlorobenzene-1,2,4-triol; 2-Chloromaleylacetate; 1,2,4-Trichlorobenzene; gamma-Pentachlorocyclohexene; 1,3,4,6-Tetrachloro-1,4-cyclohexadiene; 2,4,5-Trichloro-2,5-cyclohexadiene-1-ol; 2,5-Dichloro-2,5-cyclohexadiene-1,4-diol; 2,5-Dichlorohydroquinone; Chlorohydroquinone; 2,5-Dichlorophenol; cis,cis-4-Hydroxymuconic semialdehyde; Chloroacetic acid; beta-1,2,3,4,5,6-Hexachlorocyclohexane; delta-3,4,5,6-Tetrachlorocyclohexene; Chlorobenzene; Lindane; 4-Chlorophenoxyacetate; 5-Chloro-2-hydroxymuconic semialdehyde; Protoanemonin; cis-Acetylacrylate; 1,4-Dichlorobenzene; 3,6-Dichloro-cis-1,2-dihydroxycyclohexa-3,5-diene; 3,6-Dichlorocatechol; 2,5-Dichloro-cis,cis-muconate; 2,6-Dichlorophenol; 2,6-Dichlorohydroquinone; 2,4,6-Trichlorophenol; 2,3,6-Trichlorohydroquinone; 2,4,5-Trichlorophenoxyacetic acid; 2,4,5-Trichlorophenol; 5-Chloro-1,2,4-trihydroxybenzene; 2-Hydroxy-1,4-benzoquinone; 5,6-Dichloro-1,3-cyclohexadiene; 3,4,6-Trichlorocatechol; 3,4,6-Trichloro-cis-1,2-dihydroxycyclohexa-3,5-diene; 2,3,5-Trichloro-cis,cis-muconate; 2,5-Dichloro-carboxymethylenebut-2-en-4-olide; 2,5-Dichloro-4-oxohex-2-enedioate; 2-Chloro-3-oxoadipate; 3-Chloro-cis-1,2-dihydroxycyclohexa-3,5-diene; trans-4-Carboxymethylenebut-2-en-4-olide; 2,4-Dichloroaniline; 4-Chloroaniline; beta-2,3,4,5,6-Pentachlorocyclohexanol; beta-2,3,5,6-Tetrachloro-1,4-cyclohexanediol; 3-Chloro-2-hydroxymuconic semialdehyde; 1,2,3,4-Tetrachlorobenzene; cis-Chlorobenzene dihydrodiol; Tetrachlorocatechol; Tetrachloro-cis,cis-muconate; 2,3,5-Trichlorodienelactone; 2,3,5-Trichloromaleylacetate; 2,4-Dichloro-3-oxoadipate; Chloranil; 2,6-Dichloro-p-benzoquinone; 2,5-Dichloro-p-benzoquinone; 5-Chloro-2-hydroxy-p-benzoquinone

The pathway described above: Chlorocyclohexane and chlorobenzene degradation - Paraburkholderia phytofirmans PsJN
KEGG pathway bpy00361
Class: Metabolism > Xenobiotics biodegradation and metabolism

Related pathways:
Citrate cycle (TCA cycle); Benzoate degradation; Glyoxylate and dicarboxylate metabolism
